# Alanine, aspartate and glutamate metabolism - Parvularcula bermudensis
KEGG pathway pbr00250
Organism: Parvularcula bermudensis (Prokaryotes > Bacteria > Alphaproteobacteria > Parvularcula)
The steps and any description are KEGG's general ones. This genome's genes are matched to them by orthology.
Only part of this genome's gene assignments is listed here.
Class: Metabolism > Amino acid metabolism

[GABA (gamma-Aminobutyrate) shunt (module M00027, partly present)]
1) L-Glutamate => 4-Aminobutanoate. Reaction R00261.
2) 4-Aminobutanoate <=> Succinate semialdehyde. 4-Aminobutanoate + 2-Oxoglutarate <=> Succinate semialdehyde + L-Glutamate (R01648, EC 2.6.1.19). Catalysed by 4-aminobutyrate aminotransferase / (S)-3-amino-2-methylpropionate transaminase / 5-aminovalerate transaminase: PB2503_06917.
3) Succinate semialdehyde => Succinate. Succinate semialdehyde + NAD+ + H2O <=> Succinate + NADH + H+ (R00713, EC 1.2.1.16). Catalysed by succinate-semialdehyde dehydrogenase / glutarate-semialdehyde dehydrogenase: PB2503_04757, PB2503_12789. Alternatively: Succinate semialdehyde + NADP+ + H2O <=> Succinate + NADPH + H+ (R00714, EC 1.2.1.16, 1.2.1.79). Catalysed by succinate-semialdehyde dehydrogenase / glutarate-semialdehyde dehydrogenase: PB2503_04757, PB2503_12789.

[Further reactions]
* L-Glutamate <=> Ammonia + 2-Oxoglutarate. L-Glutamate + NAD+ + H2O <=> 2-Oxoglutarate + Ammonia + NADH + H+ (R00243, EC 1.4.1.3). Catalysed by glutamate dehydrogenase (NAD(P)+): PB2503_02922.
* L-Glutamate <=> Ammonia + 2-Oxoglutarate. L-Glutamate + NADP+ + H2O <=> 2-Oxoglutarate + Ammonia + NADPH + H+ (R00248, EC 1.4.1.13, 1.4.1.3). Catalysed by glutamate dehydrogenase (NAD(P)+): PB2503_02922; glutamate synthase (NADPH) large chain: PB2503_11474; glutamate synthase (NADPH) small chain: PB2503_11469.
* L-Glutamine + 2-Oxoglutarate => L-Glutamate. 2 L-Glutamate + NADP+ <=> L-Glutamine + 2-Oxoglutarate + NADPH + H+ (R00114, EC 1.4.1.13). Catalysed by glutamate synthase (NADPH) large chain: PB2503_11474; glutamate synthase (NADPH) small chain: PB2503_11469.
* L-Glutamate => L-Glutamine. ATP + L-Glutamate + Ammonia <=> ADP + Orthophosphate + L-Glutamine (R00253, EC 6.3.1.2). Catalysed by glutamine synthetase: PB2503_02387.
* L-Glutamine => Ammonia + L-Glutamate. L-Glutamine + H2O <=> L-Glutamate + Ammonia (R00256, EC 3.5.1.2, 6.3.5.5). Catalysed by glutaminase: PB2503_06992; carbamoyl-phosphate synthase large subunit: PB2503_08264; carbamoyl-phosphate synthase small subunit: PB2503_13089; phosphoribosylformylglycinamidine synthase subunit PurQ / glutaminase: PB2503_09074.
* L-Glutamine => Carbamoyl phosphate. 2 ATP + L-Glutamine + HCO3- + H2O <=> 2 ADP + Orthophosphate + L-Glutamate + Carbamoyl phosphate (R00575, EC 6.3.5.5). Catalysed by carbamoyl-phosphate synthase large subunit: PB2503_08264; carbamoyl-phosphate synthase small subunit: PB2503_13089.
* L-Glutamine => D-Glucosamine 6-phosphate. L-Glutamine + D-Fructose 6-phosphate <=> L-Glutamate + D-Glucosamine 6-phosphate (R00768, EC 2.6.1.16). Catalysed by glutamine---fructose-6-phosphate transaminase (isomerizing): PB2503_10424.
* L-Glutamine => 5-Phosphoribosylamine. 5-Phosphoribosylamine + Diphosphate + L-Glutamate <=> L-Glutamine + 5-Phospho-alpha-D-ribose 1-diphosphate + H2O (R01072, EC 2.4.2.14). Catalysed by amidophosphoribosyltransferase: PB2503_02787.
* (S)-1-Pyrroline-5-carboxylate <=> L-Glutamate. (S)-1-Pyrroline-5-carboxylate + NAD+ + 2 H2O <=> L-Glutamate + NADH + H+ (R00707, EC 1.2.1.88). Catalysed by RHH-type transcriptional regulator, proline utilization regulon repressor / proline dehydrogenase / delta 1-pyrroline-5-carboxylate dehydrogenase: PB2503_04772.
* (S)-1-Pyrroline-5-carboxylate <=> L-Glutamate. (S)-1-Pyrroline-5-carboxylate + NADP+ + 2 H2O <=> L-Glutamate + NADPH + H+ (R00708, EC 1.2.1.88). Catalysed by RHH-type transcriptional regulator, proline utilization regulon repressor / proline dehydrogenase / delta 1-pyrroline-5-carboxylate dehydrogenase: PB2503_04772.
* L-Aspartate <=> Oxaloacetate. L-Aspartate + 2-Oxoglutarate <=> Oxaloacetate + L-Glutamate (R00355, EC 2.6.1.1). Catalysed by aspartate aminotransferase: PB2503_00807.
* L-Aspartate => Oxaloacetate. L-Aspartate + H2O + Oxygen <=> Oxaloacetate + Ammonia + Hydrogen peroxide (R00357, EC 1.4.3.16). Catalysed by L-aspartate oxidase: PB2503_02567.
* L-Aspartate <=> L-Asparagine. ATP + L-Aspartate + L-Glutamine + H2O <=> AMP + Diphosphate + L-Asparagine + L-Glutamate (R00578, EC 6.3.5.4). Catalysed by asparagine synthase (glutamine-hydrolysing): PB2503_13084.
* L-Aspartate => N6-(1,2-Dicarboxyethyl)-AMP. GTP + IMP + L-Aspartate <=> GDP + Orthophosphate + N6-(1,2-Dicarboxyethyl)-AMP (R01135, EC 6.3.4.4). Catalysed by adenylosuccinate synthase: PB2503_11949.
* N6-(1,2-Dicarboxyethyl)-AMP => Fumarate. N6-(1,2-Dicarboxyethyl)-AMP <=> Fumarate + AMP (R01083, EC 4.3.2.2). Catalysed by adenylosuccinate lyase: PB2503_10474.
* L-Aspartate => N-Carbamoyl-L-aspartate. Carbamoyl phosphate + L-Aspartate <=> Orthophosphate + N-Carbamoyl-L-aspartate (R01397, EC 2.1.3.2). Catalysed by aspartate carbamoyltransferase catalytic subunit: PB2503_02377.
* L-Aspartate => N-(L-Arginino)succinate. ATP + L-Citrulline + L-Aspartate <=> AMP + Diphosphate + N-(L-Arginino)succinate (R01954, EC 6.3.4.5). Catalysed by argininosuccinate synthase: PB2503_11069.
* N-(L-Arginino)succinate => Fumarate. N-(L-Arginino)succinate <=> Fumarate + L-Arginine (R01086, EC 4.3.2.1). Catalysed by argininosuccinate lyase: PB2503_11079.
